MapMan bin: Enzyme classification > EC_5 isomerases
Species: Lupinus albus
Database: MapMan bin assignment (PLAZA 5.0)
Identifier: 50.5
Parent bin: Enzyme classification
Child terms with annotated genes: Enzyme classification > EC_5 isomerases > EC_5.2 cis-trans-isomerase (5); Enzyme classification > EC_5 isomerases > EC_5.3 intramolecular oxidoreductase (1); Enzyme classification > EC_5 isomerases > EC_5.4 intramolecular transferase (2)

Enzyme classification > EC_5 isomerases > EC_5.2 cis-trans-isomerase (5):
- Lalb_Chr01g0007211
- Lalb_Chr21g0313411
- Lalb_Chr02g0151921
- Lalb_Chr17g0340541
- Lalb_Chr11g0072851

Enzyme classification > EC_5 isomerases > EC_5.3 intramolecular oxidoreductase (1):
Lalb_Chr11g0072331

Enzyme classification > EC_5 isomerases > EC_5.4 intramolecular transferase (2):
Lalb_Chr04g0257271, Lalb_Chr13g0290291
